Pathway: Riboflavin metabolism - Xylocopilactobacillus apis
KEGG pathway xak00740
Organism: Xylocopilactobacillus apis (Prokaryotes > Bacteria > Bacilli > Xylocopilactobacillus)
Derived from the reference map by orthology, which does not show that the pathway is active here.
Class: Metabolism > Metabolism of cofactors and vitamins

Reactions
- 5-Amino-6-(5'-phospho-D-ribitylamino)uracil => 5-Amino-6-(1-D-ribitylamino)uracil. 5-Amino-6-(5'-phospho-D-ribitylamino)uracil + H2O <=> 5-Amino-6-(1-D-ribitylamino)uracil + Orthophosphate (R07280, EC 3.1.3.104). Catalysed by FMN hydrolase / 5-amino-6-(5-phospho-D-ribitylamino)uracil phosphatase: KIMC2_01780.
- Riboflavin => FMN. ATP + Riboflavin <=> ADP + FMN (R00549, EC 2.7.1.26). Catalysed by riboflavin kinase / FMN adenylyltransferase: ribC (KIMC2_08190).
- FMN => FAD. ATP + FMN <=> Diphosphate + FAD (R00161, EC 2.7.7.2). Catalysed by riboflavin kinase / FMN adenylyltransferase: ribC.
- FMN => Riboflavin. FMN + H2O <=> Riboflavin + Orthophosphate (R00548, EC 3.1.3.102). Catalysed by FMN hydrolase / 5-amino-6-(5-phospho-D-ribitylamino)uracil phosphatase: KIMC2_01780.
- Dimethylallyl diphosphate => Dimethylallyl phosphate. Dimethylallyl diphosphate + H2O <=> Dimethylallyl phosphate + Orthophosphate (R12896, EC 3.6.1.-). Catalysed by ADP-ribose diphosphatase: KIMC2_06850.
